NAD(+) biosynthesis in Chromohalobacter marismortui

Class: Cofactor biosynthesis. Proteins placed by automatic annotation (unreviewed entries).

Sub-pathway: nicotinate D-ribonucleotide from nicotinate
Step 1 of 1: nicotinate phosphoribosyltransferase (EC 6.3.4.21). Genes: pncB (C8E00_102164, A0A4R7NRQ0)
  5-phospho-alpha-D-ribose 1-diphosphate + nicotinate + ATP + H2O = nicotinate beta-D-ribonucleotide + ADP + phosphate + diphosphate [RHEA:36163]

Sub-pathway: quinolinate from iminoaspartate
Step 1 of 1: quinolinate synthase (EC 2.5.1.72). Genes: C8E00_102267 (A0A4R7NTK0)
  iminosuccinate + dihydroxyacetone phosphate = quinolinate + phosphate + 2 H2O + H(+) [RHEA:25888]

Sub-pathway: nicotinate D-ribonucleotide from quinolinate
Step 1 of 1: nicotinate-nucleotide diphosphorylase (carboxylating) (EC 2.4.2.19). Genes: C8E00_102266 (A0A4R7NSX5)
  nicotinate beta-D-ribonucleotide + CO2 + diphosphate = quinolinate + 5-phospho-alpha-D-ribose 1-diphosphate + 2 H(+) [RHEA:12733]

Sub-pathway: deamido-NAD(+) from nicotinate D-ribonucleotide
Step 1 of 1: nicotinate-nucleotide adenylyltransferase (EC 2.7.7.18). Genes: nadD (C8E00_101385, A0A4R7NV14)
  nicotinate beta-D-ribonucleotide + ATP + H(+) = deamido-NAD(+) + diphosphate [RHEA:22860]

Sub-pathway: NAD(+) from deamido-NAD(+) (L-Gln route)
Step 1 of 1: NAD(+) synthase (glutamine-hydrolyzing) (EC 6.3.5.1). Genes: nadE (C8E00_109100, A0A4R7NG70)
  deamido-NAD(+) + L-glutamine + ATP + H2O = L-glutamate + AMP + diphosphate + NAD(+) + H(+) [RHEA:24384]
